Streptomyces secundicynarae HUAS ZL42

Carbohydrate-active enzymes of this genome, by CAZy family (locus or protein name [GenBank protein]).
Taxonomy ID: 3231715
Lineage: cellular organisms; Bacteria; Bacillati; Actinomycetota; Actinomycetes; Kitasatosporales; Streptomycetaceae; Streptomyces
Glycoside Hydrolases (GH) in 194 proteins; GlycosylTransferases (GT) in 87 proteins; Polysaccharide Lyases (PL) in 11 proteins; Carbohydrate Esterases (CE) in 16 proteins; Auxiliary Activitys (AA) in 4 proteins; Carbohydrate-Binding Modules (CBM) in 111 proteins

GH1 (2): ABZO29_27645 [XCW11816.1]; ABZO29_29310 [XCW12111.1]
GH2 (3): ABZO29_11645 [XCW08936.1]; ABZO29_09215 [XCW08500.1]; ABZO29_30000 [XCW12231.1]
GH2+CBMnc+GH2 (1): ABZO29_10720 [XCW08764.1]
GH3 (6): ABZO29_30225 [XCW15279.1]; ABZO29_18480 [XCW10188.1]; ABZO29_30885 [XCW12397.1]; ABZO29_16205 [XCW09767.1]; ABZO29_27885 [XCW11860.1]; ABZO29_36965 [XCW13517.1]
GH3+CBM6 (1): ABZO29_13995 [XCW09366.1]
GH3+CBM92+CBM6 (1): ABZO29_26880 [XCW11682.1]
GH4 (3): ABZO29_05070 [XCW07749.1]; ABZO29_09185 [XCW08494.1]; ABZO29_28460 [XCW11961.1]
GH5 (2): ABZO29_05885 [XCW07894.1]; ABZO29_12305 [XCW09060.1]
GH5+CBM2 (1): ABZO29_24555 [XCW11261.1]
GH5+CBM46 (1): ABZO29_36975 [XCW13519.1]
GH6 (2): ABZO29_27425 [XCW11778.1]; ABZO29_37260 [XCW15333.1]
GH10 (1): ABZO29_37720 [XCW13650.1]
GH10+CBM13+GH62 (1): ABZO29_22275 [XCW10868.1]
GH10+CBM2 (1): ABZO29_18470 [XCW10186.1]
GH10+GH62 (2): ABZO29_02710 [XCW07335.1]; ABZO29_20555 [XCW10566.1]
GH12 (2): ABZO29_13960 [XCW09359.1]; ABZO29_13940 (fragment) [XCW09356.1]
GH13 (11): ABZO29_33885 [XCW12949.1]; ABZO29_32230 [XCW12642.1]; ABZO29_42070 (TreS) [XCW14447.1]; ABZO29_42075 [XCW14448.1]; ABZO29_21925 [XCW10808.1]; ABZO29_32240 [XCW12644.1]; ABZO29_12035 (TreY) [XCW09010.1]; ABZO29_02010 (TreS) [XCW07222.1]; ABZO29_15130 (TreS) [XCW09570.1]; ABZO29_15125 [XCW09569.1]; ABZO29_19700 (fragment) [XCW15421.1]
GH13+CBM41+CBM41+CBM48+GH13 (1): ABZO29_32245 (PulA) [XCW12645.1]
GH15 (5): ABZO29_07785 [XCW08244.1]; ABZO29_34995 [XCW15316.1]; ABZO29_34615 [XCW13086.1]; ABZO29_07640 [XCW08219.1]; ABZO29_23260 [XCW11041.1]
GH16 (2): ABZO29_07580 [XCW08208.1]; ABZO29_42855 (fragment) [XCW14587.1]
GH16+CBM6 (1): ABZO29_09340 [XCW08518.1]
GH18 (2): ABZO29_19345 [XCW10345.1]; ABZO29_37365 [XCW13588.1]
GH20 (3): ABZO29_27725 (fragment) [XCW11830.1]; ABZO29_17875 [XCW10075.1]; ABZO29_26985 [XCW15246.1]
GH23 (3): ABZO29_23655 [XCW15206.1]; ABZO29_01605 [XCW07152.1]; ABZO29_01580 [XCW07147.1]
GH25 (4): ABZO29_34540 [XCW13071.1]; ABZO29_09620 [XCW08562.1]; ABZO29_04910 [XCW07720.1]; ABZO29_44825 [XCW14925.1]
GH27 (2): ABZO29_43190 [XCW14651.1]; ABZO29_02255 (fragment) [XCW15018.1]
GH27+CBM13 (2): ABZO29_01805 [XCW07186.1]; ABZO29_02265 [XCW07259.1]
GH27+CBM35+CBM13 (1): ABZO29_05860 [XCW07890.1]
GH28 (1): ABZO29_11795 [XCW08964.1]
GH29 (1): ABZO29_09175 [XCW08492.1]
GH29+CBM13 (2): ABZO29_08820 [XCW08429.1]; ABZO29_02675 [XCW07331.1]
GH29+CBM13+CBM13+CBM13 (1): ABZO29_01810 [XCW07187.1]
GH29+CBM32+CBM13 (1): ABZO29_04030 [XCW07562.1]
GH30 (1): ABZO29_27365 [XCW11766.1]
GH30+CBM13 (1): ABZO29_11625 [XCW15099.1]
GH30+CBM32+CBM32 (1): ABZO29_30235 [XCW12273.1]
GH31 (4): ABZO29_15820 [XCW09694.1]; ABZO29_13950 [XCW09358.1]; ABZO29_37565 [XCW13627.1]; ABZO29_26890 (YicI) [XCW11684.1]
GH32 (2): ABZO29_30230 [XCW12272.1]; ABZO29_04960 [XCW07730.1]
GH32+CBM38 (1): ABZO29_30195 [XCW12266.1]
GH35 (1): ABZO29_04885 (fragment) [XCW07715.1]
GH36 (2): ABZO29_08315 [XCW08337.1]; ABZO29_27635 (fragment) [XCW15252.1]
GH38 (1): ABZO29_09180 [XCW08493.1]
GH39 (1): ABZO29_35270 [XCW13206.1]
GH39+CBM35+CBM35+CBM35 (1): ABZO29_42660 [XCW14549.1]
GH42 (5): ABZO29_40555 [XCW14174.1]; ABZO29_36940 [XCW13512.1]; ABZO29_27640 [XCW11815.1]; ABZO29_13970 [XCW09361.1]; ABZO29_36905 [XCW13505.1]
GH43 (3): ABZO29_07905 [XCW08267.1]; ABZO29_34335 (fragment) [XCW13036.1]; ABZO29_11755 [XCW08956.1]
GH43+CBM13 (3): ABZO29_11475 [XCW08907.1]; ABZO29_11750 [XCW15101.1]; ABZO29_04500 [XCW07644.1]
GH43+CBM42 (9): ABZO29_12180 [XCW09036.1]; ABZO29_29805 [XCW12198.1]; ABZO29_29790 [XCW12196.1]; ABZO29_06905 [XCW08083.1]; ABZO29_29810 [XCW12199.1]; ABZO29_01785 [XCW15014.1]; ABZO29_11480 [XCW15097.1]; ABZO29_04495 [XCW07643.1]; ABZO29_01830 [XCW07191.1]
GH43+CBM91 (4): ABZO29_11840 [XCW08973.1]; ABZO29_36970 [XCW13518.1]; ABZO29_34295 [XCW13028.1]; ABZO29_02695 [XCW07334.1]
GH43+CBM91+CBM13 (1): ABZO29_01790 [XCW07183.1]
GH43+CBMnc (1): ABZO29_04035 [XCW07563.1]
GH43+GH43 (1): ABZO29_38890 [XCW13866.1]
GH46 (1): ABZO29_05190 [XCW07769.1]
GH51 (3): ABZO29_36195 [XCW13382.1]; ABZO29_29980 (fragment) [XCW12227.1]; ABZO29_30680 [XCW12357.1]
GH54+CBM42 (1): ABZO29_01835 [XCW07192.1]
GH63 (2): ABZO29_29500 [XCW12146.1]; ABZO29_42685 [XCW14554.1]
GH64 (1): ABZO29_42230 [XCW14473.1]
GH65 (3): ABZO29_41080 [XCW14269.1]; ABZO29_43730 [XCW14741.1]; ABZO29_05615 [XCW07846.1]
GH74 (2): ABZO29_22280 (fragment) [XCW10869.1]; ABZO29_13975 [XCW09362.1]
GH75 (1): ABZO29_40790 [XCW15366.1]
GH77 (1): ABZO29_28515 (MalQ) [XCW11972.1]
GH78+CBM32 (1): ABZO29_04770 [XCW07695.1]
GH93 (1): ABZO29_37135 (fragment) [XCW13548.1]
GH93+CBM13+CBM13 (1): ABZO29_36930 [XCW13510.1]
GH95 (2): ABZO29_13965 [XCW09360.1]; ABZO29_02480 (fragment) [XCW07295.1]
GH95+CBM13 (2): ABZO29_02290 [XCW07263.1]; ABZO29_30015 [XCW12233.1]
GH97+CBM13 (1): ABZO29_01825 [XCW07190.1]
GH114 (2): ABZO29_30240 [XCW12274.1]; ABZO29_32480 [XCW12688.1]
GH127 (1): ABZO29_42360 (fragment) [XCW14497.1]
GH141+CBM108+CBM108 (1): ABZO29_29970 [XCW12225.1]
GH146 (2): ABZO29_43195 (fragment) [XCW15390.1]; ABZO29_02670 (fragment) [XCW07330.1]
GH146+CBM13+CBMnc (1): ABZO29_01795 [XCW07184.1]
GH154 (1): ABZO29_11705 [XCW08947.1]
GH171 (1): ABZO29_35495 [XCW13248.1]
GH176 (1): ABZO29_29495 [XCW12145.1]
GH178 (1): ABZO29_31490 [XCW12506.1]
GH184 (1): ABZO29_16725 [XCW09863.1]
GHnc (10): ABZO29_31980 [XCW12593.1]; ABZO29_31235 [XCW12461.1]; ABZO29_26125 [XCW11548.1]; ABZO29_25775 [XCW15233.1]; ABZO29_30010 [XCW12232.1]; ABZO29_33460 [XCW12874.1]; ABZO29_34830 [XCW13128.1]; ABZO29_19190 [XCW10316.1]; ABZO29_17105 [XCW09935.1]; ABZO29_16535 [XCW09829.1]
GHnc+CBM50 (4): ABZO29_35105 [XCW13175.1]; ABZO29_26050 [XCW11534.1]; ABZO29_26045 [XCW11533.1]; ABZO29_07230 [XCW08144.1]
GHnc+GH128 (1): ABZO29_01495 [XCW07134.1]
GT1 (1): ABZO29_05865 [XCW15048.1]
GT2 (37): ABZO29_26415 [XCW11604.1]; ABZO29_37390 [XCW13593.1]; ABZO29_26115 [XCW11546.1]; ABZO29_25300 [XCW11402.1]; ABZO29_27290 [XCW11753.1]; ABZO29_17800 [XCW10063.1]; ABZO29_26715 [XCW11656.1]; ABZO29_12670 (MftF) [XCW09131.1]; ABZO29_21005 [XCW10650.1]; ABZO29_05940 [XCW07905.1]; ABZO29_17350 [XCW09978.1]; ABZO29_06805 [XCW08065.1]; ABZO29_06845 [XCW08073.1]; ABZO29_17360 [XCW09980.1]; ABZO29_40295 [XCW14122.1]; ABZO29_26725 [XCW11658.1]; ABZO29_29620 [XCW12167.1]; ABZO29_06775 [XCW08059.1]; ABZO29_27435 [XCW11780.1]; ABZO29_07600 [XCW08212.1]; ABZO29_06790 [XCW08062.1]; ABZO29_24405 [XCW11232.1]; ABZO29_23025 [XCW11001.1]; ABZO29_28840 [XCW12031.1]; ABZO29_17780 [XCW10059.1]; ABZO29_07605 [XCW08213.1]; ABZO29_21840 [XCW10795.1]; ABZO29_10610 [XCW08744.1]; ABZO29_18340 [XCW10162.1]; ABZO29_28260 [XCW11927.1]; ABZO29_26720 [XCW11657.1]; ABZO29_35285 [XCW13209.1]; ABZO29_28945 [XCW12051.1]; ABZO29_07590 [XCW08210.1]; ABZO29_07835 [XCW08254.1]; ABZO29_35290 [XCW13210.1]; ABZO29_12555 [XCW09110.1]
GT4 (19): ABZO29_07215 (GlgA) [XCW08141.1]; ABZO29_36565 [XCW13443.1]; ABZO29_28855 [XCW12034.1]; ABZO29_28590 [XCW15263.1]; ABZO29_30615 [XCW12346.1]; ABZO29_07805 [XCW08248.1]; ABZO29_37445 [XCW13604.1]; ABZO29_16550 [XCW09832.1]; ABZO29_28210 [XCW11917.1]; ABZO29_32685 [XCW12727.1]; ABZO29_28235 [XCW11922.1]; ABZO29_31480 [XCW12504.1]; ABZO29_28230 [XCW11921.1]; ABZO29_28835 [XCW12030.1]; ABZO29_40065 (MshA) [XCW14082.1]; ABZO29_34975 [XCW13151.1]; ABZO29_09485 [XCW15080.1]; ABZO29_37450 [XCW13605.1]; ABZO29_24045 (MshA) [XCW11168.1]
GT4+GTnc (1): ABZO29_28830 [XCW12029.1]
GT20 (1): ABZO29_24290 [XCW11210.1]
GT26 (2): ABZO29_28195 [XCW11915.1]; ABZO29_06745 [XCW08053.1]
GT28 (1): ABZO29_32950 (MurG) [XCW12776.1]
GT35 (1): ABZO29_15115 [XCW09567.1]
GT39 (1): ABZO29_25755 [XCW11480.1]
GT51 (6): ABZO29_17060 [XCW09926.1]; ABZO29_22560 [XCW10920.1]; ABZO29_20785 [XCW10611.1]; ABZO29_27230 [XCW11743.1]; ABZO29_31040 [XCW15285.1]; ABZO29_05015 [XCW07741.1]
GT81 (1): ABZO29_24295 [XCW11211.1]
GT87 (2): ABZO29_40640 [XCW14189.1]; ABZO29_31180 [XCW12450.1]
GT119 (4): ABZO29_22315 [XCW10875.1]; ABZO29_15885 [XCW09707.1]; ABZO29_32945 (FtsW) [XCW12775.1]; ABZO29_28765 (RodA) [XCW12017.1]
GTnc (7): ABZO29_26655 [XCW11645.1]; ABZO29_28215 [XCW11918.1]; ABZO29_35155 [XCW13185.1]; ABZO29_20500 [XCW10556.1]; ABZO29_26475 [XCW11614.1]; ABZO29_07825 [XCW08252.1]; ABZO29_08400 [XCW08353.1]
PL1 (3): ABZO29_34315 [XCW13032.1]; ABZO29_34280 [XCW13025.1]; ABZO29_39405 [XCW13961.1]
PL1+CE8 (2): ABZO29_23795 [XCW11124.1]; ABZO29_34300 [XCW13029.1]
PL3 (1): ABZO29_39400 [XCW13960.1]
PL4 (1): ABZO29_11715 [XCW08949.1]
PL9 (2): ABZO29_34325 [XCW13034.1]; ABZO29_34340 [XCW13037.1]
PL26 (1): ABZO29_36495 [XCW13430.1]
PL42 (1): ABZO29_06445 [XCW08000.1]
CE1 (1): ABZO29_26875 [XCW11681.1]
CE4 (2): ABZO29_04605 [XCW07664.1]; ABZO29_07080 [XCW08116.1]
CE4+GT2 (2): ABZO29_26915 [XCW11689.1]; ABZO29_25380 [XCW11417.1]
CE5 (1): ABZO29_05135 [XCW07760.1]
CE7 (1): ABZO29_40710 [XCW14200.1]
CE8 (1): ABZO29_34320 [XCW13033.1]
CE9 (1): ABZO29_24265 (NagA) [XCW11206.1]
CE12 (2): ABZO29_11710 [XCW08948.1]; ABZO29_34310 [XCW13031.1]
CE14 (2): ABZO29_17390 (McA) [XCW09986.1]; ABZO29_16765 (MshB) [XCW09871.1]
CEnc+CBM13 (1): ABZO29_02280 [XCW07262.1]
AA10 (3): ABZO29_12130 [XCW09027.1]; ABZO29_35225 [XCW13197.1]; ABZO29_27455 [XCW11783.1]
AA10+CBM2 (1): ABZO29_12635 [XCW09124.1]
CBM2 (1): ABZO29_11600 [XCW08928.1]
CBM2+GH18 (2): ABZO29_15460 [XCW09628.1]; ABZO29_27615 [XCW11811.1]
CBM2+GH48 (1): ABZO29_10240 [XCW08672.1]
CBM2+GH5 (1): ABZO29_10235 [XCW08671.1]
CBM2+GH6 (1): ABZO29_10230 [XCW08670.1]
CBM3+GHnc (1): ABZO29_12545 [XCW09108.1]
CBM4+GH9 (1): ABZO29_06060 [XCW07929.1]
CBM5 (1): ABZO29_00365 [XCW15001.1]
CBM5+GH19 (1): ABZO29_01870 [XCW07199.1]
CBM6 (1): ABZO29_10105 [XCW08648.1]
CBM13 (7): ABZO29_02620 (fragment) [XCW07320.1]; ABZO29_30255 (fragment) [XCW12277.1]; ABZO29_31685 [XCW15290.1]; ABZO29_08815 (fragment) [XCW08428.1]; ABZO29_02270 (fragment) [XCW07260.1]; ABZO29_30515 [XCW12327.1]; ABZO29_02275 (fragment) [XCW07261.1]
CBM13+GH141 (1): ABZO29_29975 [XCW12226.1]
CBM13+GH62 (1): ABZO29_01800 [XCW07185.1]
CBM13+GH74 (1): ABZO29_22290 [XCW10871.1]
CBM16+GH18 (3): ABZO29_09170 [XCW08491.1]; ABZO29_17220 [XCW09952.1]; ABZO29_01895 [XCW07202.1]
CBM32 (2): ABZO29_02625 (fragment) [XCW07321.1]; ABZO29_40475 [XCW14158.1]
CBM35 (1): ABZO29_24255 [XCW11204.1]
CBM42 (5): ABZO29_31545 [XCW12516.1]; ABZO29_34000 [XCW12972.1]; ABZO29_02475 [XCW07294.1]; ABZO29_20550 [XCW10565.1]; ABZO29_08825 (fragment) [XCW08430.1]
CBM48+GH13 (6): ABZO29_42060 (GlgB) [XCW14445.1]; ABZO29_15140 (GlgB) [XCW09572.1]; ABZO29_12030 (GlgX) [XCW09009.1]; ABZO29_12060 (TreZ) [XCW09014.1]; ABZO29_42090 (GlgX) [XCW15380.1]; ABZO29_15075 (GlgX) [XCW09559.1]
CBM50 (1): ABZO29_08310 [XCW08336.1]
CBM61+GH53 (1): ABZO29_40560 [XCW14175.1]
CBM63 (2): ABZO29_02685 [XCW07332.1]; ABZO29_30485 [XCW12321.1]
CBM67+CBM67+GH78 (1): ABZO29_00690 [XCW07003.1]
CBM67+GH78+CBM32+CBM32 (1): ABZO29_37100 [XCW13541.1]
CBM96 (1): ABZO29_44000 [XCW14787.1]
CBM108+CBM108 (1): ABZO29_11790 [XCW08963.1]
CBMnc (5): ABZO29_01510 [XCW07136.1]; ABZO29_26280 [XCW11578.1]; ABZO29_43450 [XCW14692.1]; ABZO29_06045 [XCW07926.1]; ABZO29_06075 [XCW07931.1]
CBMnc+GH92 (1): ABZO29_12625 (fragment) [XCW15107.1]